Methane metabolism in Entamoeba histolytica HM-1:IMSS
Subsystem of Path2Models BMID000000141986, a genome-scale metabolic model of Entamoeba histolytica HM-1:IMSS. It holds 10 reactions and 15 genes.
The model assigns no subsystems; reactions are grouped by the KEGG pathway of their KEGG reaction, so a group may be only a fragment of its pathway. Arrows are two-way because the pipeline did not curate directions.

1. D-fructose-1,6-bisphosphate D-glyceraldehyde-3-phosphate-lyase (glycerone-phosphate-forming) (MNXR2184_i), EC 4.1.2.13
   D-fructofuranose 1,6-bisphosphate(4-) <=> D-glyceraldehyde 3-phosphate + glycerone phosphate  (intracellular)
   Genes: EHI_098570

2. ATP:D-fructose-6-phosphate 1-phosphotransferase (MNXR39694_i), EC 2.7.1.11
   H(+) + D-fructofuranose 1,6-bisphosphate(4-) + ADP <=> ATP + beta-D-fructofuranose 6-phosphate(2-)  (intracellular)
   Genes: EHI_103590 or EHI_163630 or EHI_187040

3. D-Fructose-1,6-bisphosphate 1-phosphohydrolase (MNXR39683_i), EC 3.1.3.11
   H2O + D-fructofuranose 1,6-bisphosphate(4-) <=> beta-D-fructofuranose 6-phosphate(2-) + phosphate  (intracellular)
   Genes: EHI_103590 or EHI_163630 or EHI_187040

4. 3-Phosphoserine:2-oxoglutarate aminotransferase (MNXR32268_i), EC 2.6.1.52
   2-oxoglutarate + O-phospho-L-serine <=> 3-phospho-hydroxypyruvate + L-glutamate  (intracellular)
   Genes: EHI_026360

5. 3-Phospho-D-glycerate:NAD+ 2-oxidoreductase (MNXR4184_i), EC 1.1.1.95
   H(+) + NADH(2-) + 3-phospho-hydroxypyruvate <=> 3-phospho-D-glycerate + NAD(+)  (intracellular)
   Genes: EHI_060860

6. 2-Phospho-D-glycerate 2,3-phosphomutase (MNXR4195_i), EC 5.4.2.1, 5.4.2.4
   3-phospho-D-glycerate <=> 2-phospho-D-glycerate  (intracellular)
   Genes: EHI_050940 or EHI_112990 or EHI_129820

7. 2-phospho-D-glycerate hydro-lyase (phosphoenolpyruvate-forming) (MNXR1898_i), EC 4.2.1.11
   H2O + phosphoenolpyruvate <=> 2-phospho-D-glycerate  (intracellular)
   Genes: EHI_130700

8. (S)-malate:NAD+ oxidoreductase (MNXR3464_i), EC 1.1.1.299, 1.1.1.37, 1.1.1.38
   H(+) + NADH(2-) + oxaloacetate <=> NAD(+) + (S)-malate  (intracellular)
   Genes: EHI_030810 or EHI_067860 or EHI_152670

9. ATP:acetate phosphotransferase (MNXR390_i), EC 2.7.2.1, 2.7.2.15
   acetyl phosphate(2-) + ADP <=> acetate + ATP  (intracellular)
   Genes: EHI_170010

10. ATP:pyruvate,water phosphotransferase (MNXR4414_i), EC 2.7.9.2
   H2O + pyruvate + ATP <=> 2 H(+) + AMP + phosphoenolpyruvate + phosphate  (intracellular)
   Genes: EHI_098420